Pathway: Naphthalene degradation - Cupriavidus campinensis
KEGG pathway ccam00626
Organism: Cupriavidus campinensis (Prokaryotes > Bacteria > Betaproteobacteria > Cupriavidus)
The steps and any description are KEGG's general ones. This genome's genes are matched to them by orthology.
Class: Metabolism > Xenobiotics biodegradation and metabolism

## Reactions
* 1-Hydroxymethylnaphthalene => 1-Naphthaldehyde. 1-Hydroxymethylnaphthalene + NAD+ <=> 1-Naphthaldehyde + NADH + H+ (R06917, EC 1.1.1.1). Catalysed by S-(hydroxymethyl)glutathione dehydrogenase / alcohol dehydrogenase: M5D45_21295, M5D45_24475; alcohol dehydrogenase, propanol-preferring: M5D45_05570.
* (2-Naphthyl)methanol => 2-Naphthaldehyde. (2-Naphthyl)methanol + NAD+ <=> 2-Naphthaldehyde + NADH + H+ (R06927, EC 1.1.1.1). Catalysed by S-(hydroxymethyl)glutathione dehydrogenase / alcohol dehydrogenase: M5D45_21295, M5D45_24475; alcohol dehydrogenase, propanol-preferring: M5D45_05570.
